One subsystem of EMBL GEMs Bacillus wakoensis JCM 9140, a genome-scale metabolic model of Bacillus wakoensis JCM 9140: 74 reactions and 51 genes.
The model file names no subsystems; reactions are grouped by the subsystem or pathway that their identifiers have in BiGG, VMH, KEGG or MetaCyc, so a group may be only a fragment of its pathway.

1. Adenylate kinase, EC 2.7.4.3
   AMP + ATP <=> 2 ADP  (cytosol)
   Genes: WP_034745246.1

2. Adenylate cyclase, EC 4.6.1.1
   ATP => CAMP + Diphosphate  (cytosol)
   Genes: WP_034741376.1

3. 3',5'-cyclic-nucleotide phosphodiesterase, EC 3.1.4.53
   CAMP + H2O => AMP + H+  (cytosol)
   Genes: WP_081727624.1 or WP_081727656.1 or WP_081727775.1

4. Adenosine kinase, EC 2.7.1.74
   Adenosine + ATP => ADP + AMP + H+  (cytosol)
   Genes: WP_034750935.1

5. ATP amine hydrolysis (spontaneous), EC 3.5.4.18
   ATP + H+ + H2O => ITP + Ammonium  (cytosol)
   Genes: none (spontaneous)

6. Nucleoside-triphosphatase (ITP), EC 3.6.1.5
   H2O + ITP => H+ + IDP + Phosphate  (cytosol)
   Genes: WP_034740848.1 or WP_034744732.1

7. Nucleoside triphosphate pyrophosphorylase (itp), EC 3.6.1.8
   H2O + ITP => H+ + IMP + Diphosphate  (cytosol)
   Genes: WP_034749334.1

8. CMP nucleosidase, EC 3.2.2.10
   CMP + H2O => Cytosine + Alpha-D-Ribose 5-phosphate  (cytosol)

9. Cytosine deaminase, EC 3.5.4.1
   Cytosine + H+ + H2O => Ammonium + Uracil  (cytosol)
   Genes: WP_034750644.1 or WP_081727791.1

10. Deoxyuridine phosphorylase, EC 2.4.2.4
   Deoxyuridine + Phosphate <=> 2-Deoxy-D-ribose 1-phosphate + Uracil  (cytosol)
   Genes: WP_034743925.1

11. Purine-nucleoside phosphorylase (Deoxyadenosine), EC 2.4.2.1
   Deoxyadenosine + Phosphate <=> 2-Deoxy-D-ribose 1-phosphate + Adenine  (cytosol)
   Genes: WP_034743927.1

12. Purine-nucleoside phosphorylase (Deoxyguanosine), EC 2.4.2.4
   Deoxyguanosine + Phosphate <=> 2-Deoxy-D-ribose 1-phosphate + Guanine  (cytosol)
   Genes: WP_034743927.1

13. Purine-nucleoside phosphorylase (Deoxyinosine), EC 2.4.2.4
   Deoxyinosine + Phosphate <=> 2-Deoxy-D-ribose 1-phosphate + Hypoxanthine  (cytosol)
   Genes: WP_034743927.1

14. Thymidine phosphorylase, EC 2.4.2.4
   Phosphate + Thymidine <=> 2-Deoxy-D-ribose 1-phosphate + Thymine  (cytosol)
   Genes: WP_034743925.1

15. Hypoxanthine dehydrogenase, EC 1.17.1.4
   H2O + Hypoxanthine + Nicotinamide adenine dinucleotide => H+ + Nicotinamide adenine dinucleotide - reduced + Xanthine  (cytosol)
   Genes: WP_034745317.1 or WP_034745319.1 or WP_034745321.1 or WP_081727647.1

16. Purine-nucleoside phosphorylase (Xanthosine), EC 2.4.2.1
   Phosphate + Xanthosine <=> Alpha-D-Ribose 1-phosphate + Xanthine  (cytosol)
   Genes: WP_034743927.1

17. Purine-nucleoside phosphorylase (Adenosine), EC 2.4.2.1
   Adenosine + Phosphate <=> Adenine + Alpha-D-Ribose 1-phosphate  (cytosol)
   Genes: WP_034743927.1

18. Adenine deaminase, EC 3.5.4.2
   Adenine + H+ + H2O => Hypoxanthine + Ammonium  (cytosol)
   Genes: WP_034748994.1

19. Hypoxanthine phosphoribosyltransferase (Hypoxanthine), EC 2.4.2.8
   Hypoxanthine + 5-Phospho-alpha-D-ribose 1-diphosphate => IMP + Diphosphate  (cytosol)
   Genes: WP_034750049.1

20. Purine-nucleoside phosphorylase (Inosine), EC 2.4.2.15
   Inosine + Phosphate <=> Hypoxanthine + Alpha-D-Ribose 1-phosphate  (cytosol)
   Genes: WP_034743927.1

21. Purine-nucleoside phosphorylase (Guanosine), EC 2.4.2.15
   Guanosine + Phosphate <=> Guanine + Alpha-D-Ribose 1-phosphate  (cytosol)
   Genes: WP_034743927.1

22. Guanine phosphoribosyltransferase, EC 2.4.2.8
   Guanine + 5-Phospho-alpha-D-ribose 1-diphosphate => GMP + Diphosphate  (cytosol)
   Genes: WP_034746826.1 or WP_034749363.1 or WP_034750049.1

23. Guanylate kinase (GMP:ATP), EC 2.7.4.8
   ATP + GMP <=> ADP + GDP  (cytosol)

24. Pyrimidine-nucleoside phosphorylase (uracil), EC 2.4.2.3
   Phosphate + Uridine <=> Alpha-D-Ribose 1-phosphate + Uracil  (cytosol)
   Genes: WP_034743925.1

25. Uracil phosphoribosyltransferase, EC 2.4.2.9
   5-Phospho-alpha-D-ribose 1-diphosphate + Uracil => Diphosphate + UMP  (cytosol)
   Genes: WP_034740791.1 or WP_034748138.1

26. 5'-nucleotidase (UMP), EC 3.1.3.5
   H2O + UMP => Phosphate + Uridine  (cytosol)
   Genes: WP_034741610.1 or WP_034747047.1

27. Uridine kinase  ATPUridine, EC 2.7.1.48
   ATP + Uridine => ADP + H+ + UMP  (cytosol)
   Genes: WP_034746907.1

28. UMP kinase, EC 2.7.4.4
   ATP + UMP <=> ADP + UDP  (cytosol)
   Genes: WP_034741023.1 or WP_034743018.1

29. Uridine kinase (GTP:Uridine), EC 2.7.1.48
   GTP + Uridine => GDP + H+ + UMP  (cytosol)
   Genes: WP_034746907.1

30. Adenine phosphoribosyltransferase, EC 2.4.2.8
   Adenine + 5-Phospho-alpha-D-ribose 1-diphosphate => AMP + Diphosphate  (cytosol)
   Genes: WP_034746826.1 or WP_034749363.1

31. Xanthine dehydrogenase, EC 1.17.1.4
   H2O + Nicotinamide adenine dinucleotide + Xanthine => H+ + Nicotinamide adenine dinucleotide - reduced + Urate  (cytosol)
   Genes: WP_034745317.1 or WP_034745319.1 or WP_034745321.1 or WP_081727647.1

32. Xanthine phosphoribosyltransferase, EC 2.4.2.8
   5-Phospho-alpha-D-ribose 1-diphosphate + Xanthine => Diphosphate + Xanthosine 5'-phosphate  (cytosol)
   Genes: WP_034743861.1

33. Cytidine deaminase, EC 3.5.4.5
   Cytidine + H+ + H2O => Ammonium + Uridine  (cytosol)
   Genes: WP_034747460.1

34. ATP:cytidine 5'-phosphotransferase, EC 2.7.1.48
   ATP + Cytidine => ADP + CMP + H+  (cytosol)
   Genes: WP_034746907.1

35. Cytidine kinase (GTP), EC 2.7.1.48
   Cytidine + GTP => CMP + GDP + H+  (cytosol)
   Genes: WP_034746907.1

36. Cytidylate kinase (CMP), EC 2.7.4.25
   ATP + CMP <=> ADP + CDP  (cytosol)
   Genes: WP_034743018.1

37. Nucleoside-diphosphate kinase (ATP:CDP), EC 2.7.4.6
   ATP + CDP <=> ADP + CTP  (cytosol)
   Genes: WP_034742984.1

38. Nucleoside-triphosphatase (CTP), EC 3.6.1.5
   CTP + H2O => CDP + H+ + Phosphate  (cytosol)
   Genes: WP_034740848.1

39. Ribonucleoside-diphosphate reductase (CDP), EC 1.17.4.1
   CDP + Reduced thioredoxin => DCDP + H2O + Oxidized thioredoxin  (cytosol)
   Genes: WP_034742080.1 or WP_081727533.1 or (WP_034751708.1 and WP_052002331.1)

40. Cytidylate kinase (dCMP), EC 2.7.4.25
   ATP + DCMP <=> ADP + DCDP  (cytosol)
   Genes: WP_034743018.1

41. Nucleoside-diphosphate kinase (ATP:dCDP), EC 2.7.4.6
   ATP + DCDP <=> ADP + DCTP  (cytosol)
   Genes: WP_034742984.1

42. Nucleoside triphosphate pyrophosphorylase (dctp), EC 3.6.1.65
   DCTP + H2O => DCMP + H+ + Diphosphate  (cytosol)
   Genes: WP_034744147.1 or WP_034749334.1 or WP_034751315.1

43. Nucleoside triphosphate pyrophosphorylase (ctp), EC 3.6.1.8
   CTP + H2O => CMP + H+ + Diphosphate  (cytosol)
   Genes: WP_034744147.1 or WP_034749334.1 or WP_034751315.1

44. Deoxycytidine deaminase, EC 3.5.4.5
   Deoxycytidine + H+ + H2O => Deoxyuridine + Ammonium  (cytosol)
   Genes: WP_034747460.1

45. Diguanylate cyclase
   2 GTP => 2 Diphosphate + Cyclic diguanosine monophosphate  (cytosol)
   Genes: WP_034741998.1 or WP_034747658.1 or WP_034748406.1 or WP_034750580.1 or WP_052002008.1 or WP_052002097.1 or WP_052002139.1 or WP_052002210.1 or WP_052002344.1 or WP_081727624.1 or WP_081727665.1

46. Linear diguanylate phosphodiesterase
   H2O + 5-Phosphoguanylyl(3->5)guanosine => 2 GMP + H+  (cytosol)

47. Nucleoside-diphosphate kinase (ATP:GDP), EC 2.7.4.6
   ATP + GDP <=> ADP + GTP  (cytosol)
   Genes: WP_034742984.1

48. Nucleoside-diphosphate kinase (ATP:UDP), EC 2.7.4.6
   ATP + UDP <=> ADP + UTP  (cytosol)
   Genes: WP_034742984.1

49. Nucleoside triphosphate pyrophosphorylase (utp), EC 3.6.1.8
   H2O + UTP => H+ + Diphosphate + UMP  (cytosol)
   Genes: WP_034749334.1

50. Nicotinate-nucleotide adenylyltransferase, EC 2.7.7.18
   ATP + H+ + Nicotinate D-ribonucleotide <=> Deamino-NAD+ + Diphosphate  (cytosol)
   Genes: WP_034747738.1

51. 5'-nucleotidase (dUMP), EC 3.1.3.89
   DUMP + H2O => Deoxyuridine + Phosphate  (cytosol)
   Genes: WP_034741610.1 or WP_034747047.1

52. Nucleoside-triphosphatase (GTP), EC 3.6.5.6
   GTP + H2O => GDP + H+ + Phosphate  (cytosol)
   Genes: WP_034740848.1

53. Nucleoside triphosphate pyrophosphorylase (gtp), EC 3.6.1.8
   GTP + H2O => GMP + H+ + Diphosphate  (cytosol)
   Genes: WP_034749334.1

54. Nucleoside triphosphate pyrophosphorylase (atp), EC 3.6.1.8
   ATP + H2O => AMP + H+ + Diphosphate  (cytosol)
   Genes: WP_034749334.1

55. Ribonucleoside-diphosphate reductase (ADP), EC 1.17.4.1
   ADP + Reduced thioredoxin => DADP + H2O + Oxidized thioredoxin  (cytosol)
   Genes: WP_034742080.1 or WP_081727533.1 or (WP_034751708.1 and WP_052002331.1)

56. Deoxyadenylate kinase, EC 2.7.4.3
   ATP + DAMP <=> ADP + DADP  (cytosol)
   Genes: WP_034745246.1 or WP_081727562.1

57. Nucleoside-diphosphate kinase (ATP:dADP), EC 2.7.4.6
   ATP + DADP <=> ADP + DATP  (cytosol)
   Genes: WP_034742984.1

58. DATP amine hydrolysis (spontaneous)
   DATP + H+ + H2O => DITP + Ammonium  (cytosol)
   Genes: none (spontaneous)

59. Nucleoside-triphosphatase (dITP)
   DITP + H2O => DIDP + H+ + Phosphate  (cytosol)
   Genes: WP_034744732.1

60. Nucleoside triphosphate pyrophosphorylase (ditp), EC 3.6.1.66
   DITP + H2O => DIMP + H+ + Diphosphate  (cytosol)
   Genes: WP_034749334.1

61. 5'-nucleotidase (dIMP)
   DIMP + H2O => Deoxyinosine + Phosphate  (cytosol)

62. Nucleoside triphosphate pyrophosphorylase (datp), EC 3.6.1.19
   DATP + H2O => DAMP + H+ + Diphosphate  (cytosol)
   Genes: WP_034749334.1

63. Ribonucleoside-diphosphate reductase (GDP), EC 1.17.4.1
   GDP + Reduced thioredoxin => DGDP + H2O + Oxidized thioredoxin  (cytosol)
   Genes: WP_034742080.1 or WP_081727533.1 or (WP_034751708.1 and WP_052002331.1)

64. Deoxyguanylate kinase (dGMP:ATP), EC 2.7.4.8
   ATP + DGMP <=> ADP + DGDP  (cytosol)

65. Nucleoside-diphosphate kinase (ATP:dGDP), EC 2.7.4.6
   ATP + DGDP <=> ADP + DGTP  (cytosol)
   Genes: WP_034742984.1

66. Nucleoside triphosphate pyrophosphorylase (dgtp), EC 3.6.1.19
   DGTP + H2O => DGMP + H+ + Diphosphate  (cytosol)
   Genes: WP_034749334.1

67. Ribonucleoside-diphosphate reductase (UDP), EC 1.17.4.1
   Reduced thioredoxin + UDP => DUDP + H2O + Oxidized thioredoxin  (cytosol)
   Genes: WP_034742080.1 or WP_081727533.1 or (WP_034751708.1 and WP_052002331.1)

68. Nucleoside-diphosphate kinase (ATP:dUDP), EC 2.7.4.6
   ATP + DUDP <=> ADP + DUTP  (cytosol)
   Genes: WP_034742984.1

69. Uridylate kinase (dUMP), EC 2.7.4.9
   ATP + DUMP <=> ADP + DUDP  (cytosol)
   Genes: WP_034741023.1 or WP_034743018.1 or WP_034749719.1

70. Thymidylate synthase, EC 2.1.1.45
   DUMP + 5,10-Methylenetetrahydrofolate => 7,8-Dihydrofolate + DTMP  (cytosol)
   Genes: WP_034748679.1

71. DTMP kinase, EC 2.7.4.9
   ATP + DTMP <=> ADP + DTDP  (cytosol)
   Genes: WP_034749719.1

72. Nucleoside-diphosphate kinase (ATP:dTDP), EC 2.7.4.6
   ATP + DTDP <=> ADP + DTTP  (cytosol)
   Genes: WP_034742984.1

73. Nucleoside triphosphate pyrophosphorylase (dttp), EC 3.6.1.19
   DTTP + H2O => DTMP + H+ + Diphosphate  (cytosol)
   Genes: WP_034749334.1

74. 5'-nucleotidase (dTMP), EC 3.1.3.89
   DTMP + H2O => Phosphate + Thymidine  (cytosol)
   Genes: WP_034741610.1 or WP_034747047.1

Genes: WP_034748994.1, WP_034745246.1, WP_034741376.1, WP_034750935.1, WP_034746826.1, WP_034749363.1, WP_034750644.1, WP_081727791.1, WP_034747460.1, WP_034746907.1, WP_034743018.1, WP_081727562.1, WP_034741998.1, WP_034747658.1, WP_034748406.1, WP_034750580.1, WP_052002008.1, WP_052002097.1, WP_052002139.1, WP_052002210.1, WP_052002344.1, WP_081727624.1, WP_081727665.1, WP_034749719.1, WP_034743925.1, WP_034750049.1, WP_034745317.1, WP_034745319.1, WP_034745321.1, WP_081727647.1, WP_034742984.1, WP_034747738.1, WP_034741610.1, WP_034747047.1, WP_034740848.1, WP_034744732.1, WP_034749334.1, WP_034744147.1, WP_034751315.1, WP_081727656.1, WP_081727775.1, WP_034743927.1, WP_034742080.1, WP_081727533.1, WP_034751708.1, WP_052002331.1, WP_034748679.1, WP_034741023.1, WP_034740791.1, WP_034748138.1, WP_034743861.1

Subsystem: Nucleotide Salvage Pathway